# C5-Branched dibasic acid metabolism - Opitutus terrae
KEGG pathway ote00660
Organism: Opitutus terrae (Prokaryotes > Bacteria > Verrucomicrobiota > Opitutus)
Projected from a reference pathway through KEGG orthologs, so not all of it need apply to this organism.
Class: Metabolism > Carbohydrate metabolism

Isoleucine biosynthesis, pyruvate => 2-oxobutanoate (module M00535, partly present)
(1) Pyruvate => (R)-2-Methylmalate. Reaction R07399. No gene is listed for this step.
(2) (R)-2-Methylmalate <=> 2-Methylmaleate. (R)-2-Methylmalate <=> 2-Methylmaleate + H2O (R03896, EC 4.2.1.35). Catalysed by 3-isopropylmalate/(R)-2-methylmalate dehydratase large subunit: Oter_2680; 3-isopropylmalate/(R)-2-methylmalate dehydratase small subunit: Oter_2681.
(3) 2-Methylmaleate <=> D-erythro-3-Methylmalate. 2-Methylmaleate + H2O <=> D-erythro-3-Methylmalate (R03898, EC 4.2.1.35). Catalysed by 3-isopropylmalate/(R)-2-methylmalate dehydratase large subunit: Oter_2680; 3-isopropylmalate/(R)-2-methylmalate dehydratase small subunit: Oter_2681.
(4) D-erythro-3-Methylmalate <=> 2-Oxobutanoate. 2-Oxobutanoate + CO2 + NADH + H+ <=> D-erythro-3-Methylmalate + NAD+ (R00994, EC 1.1.1.85). Catalysed by 3-isopropylmalate dehydrogenase: Oter_3663.

Further reactions
Pyruvate => Parapyruvate. Parapyruvate <=> 2 Pyruvate (R00008, EC 4.1.3.17). Catalysed by 4-hydroxy-4-methyl-2-oxoglutarate aldolase: Oter_3025.
Pyruvate => (S)-2-Acetolactate. (S)-2-Acetolactate + CO2 <=> 2 Pyruvate (R00226, EC 2.2.1.6). Catalysed by acetolactate synthase I/II/III large subunit: Oter_2028, Oter_0158; acetolactate synthase I/III small subunit: Oter_3481, Oter_0157.
Itaconate <=> Itaconyl-CoA. ATP + Itaconate + CoA <=> ADP + Orthophosphate + Itaconyl-CoA (R02404, EC 6.2.1.5). Catalysed by succinyl-CoA synthetase alpha subunit: Oter_4234; succinyl-CoA synthetase beta subunit: Oter_4233.
